Organism: Rattus norvegicus (translated from human by orthology)

Regulation collected from pathway and interaction resources:
Binding partners, no direction known: Ppp1ca [HINT, Lit-BM-17; PMID 22321011, 28330616]

Target: F1LRU5
Identifier: F1LRU5